Clusters of the STRING functional association network
Organism: Aspergillus sclerotialis
Each line gives the genes, then the name.

PHISCL_10184 (WD_REPEATS_REGION domain-containing protein); PHISCL_09498 (RNA-3'-phosphate cyclase family protein); PHISCL_09152 (HEAT repeat protein); PHISCL_07834 (Periodic tryptophan protein 2); PHISCL_07971 (RRP7 superfamily domain-containing protein); PHISCL_07427 (rRNA processing protein RRP9); PHISCL_07469 (Uncharacterized protein); PHISCL_07790 (40S ribosomal protein S9); PHISCL_06793 (WD_REPEATS_REGION domain-containing protein); PHISCL_06114 (Utp12 domain-containing protein); PHISCL_07547 (rRNA processing protein Utp6); PHISCL_08214 (rRNA methyltransferase NOP1); PHISCL_09690 (Small nucleolar ribonucleoprotein SNU13); PHISCL_07432 (WD_REPEATS_REGION domain-containing protein); PHISCL_02903 (rRNA-processing protein FCF1); PHISCL_02859 (Nucleolar protein); PHISCL_07819 (Nucleolar protein); PHISCL_04166 (BP28CT domain-containing protein); PHISCL_02482 (Uncharacterized protein); PHISCL_06138 (WD_REPEATS_REGION domain-containing protein); PHISCL_01975 (Ribosome biogenesis protein Noc4); PHISCL_05630 (U3 small nucleolar ribonucleoprotein protein MPP10); PHISCL_01717 (Uncharacterized protein); PHISCL_00643 (KRR1 small subunit processome component); PHISCL_01342 (Small nucleolar); PHISCL_04187 (Brix domain-containing protein); PHISCL_05439 (Nucleolar essential protein 1); PHISCL_01415 (U3 small nucleolar ribonucleoprotein); PHISCL_05203 (Ribosome biogenesis protein bms1); PHISCL_02540 (Uncharacterized protein); PHISCL_03239 (rRNA biogenesis protein RRP5); PHISCL_00978 (U3 small nucleolar RNA-associated protein 22); PHISCL_00528 (WD_REPEATS_REGION domain-containing protein) -> Small-subunit processome, and Bms1/Tsr1-type G domain
PHISCL_10184 (WD_REPEATS_REGION domain-containing protein); PHISCL_09498 (RNA-3'-phosphate cyclase family protein); PHISCL_09152 (HEAT repeat protein); PHISCL_07834 (Periodic tryptophan protein 2); PHISCL_07971 (RRP7 superfamily domain-containing protein); PHISCL_07469 (Uncharacterized protein); PHISCL_07790 (40S ribosomal protein S9); PHISCL_06793 (WD_REPEATS_REGION domain-containing protein); PHISCL_06114 (Utp12 domain-containing protein); PHISCL_07547 (rRNA processing protein Utp6); PHISCL_07432 (WD_REPEATS_REGION domain-containing protein); PHISCL_02903 (rRNA-processing protein FCF1); PHISCL_04166 (BP28CT domain-containing protein); PHISCL_02482 (Uncharacterized protein); PHISCL_06138 (WD_REPEATS_REGION domain-containing protein); PHISCL_01975 (Ribosome biogenesis protein Noc4); PHISCL_05630 (U3 small nucleolar ribonucleoprotein protein MPP10); PHISCL_01717 (Uncharacterized protein); PHISCL_00643 (KRR1 small subunit processome component); PHISCL_01342 (Small nucleolar); PHISCL_04187 (Brix domain-containing protein); PHISCL_05439 (Nucleolar essential protein 1); PHISCL_01415 (U3 small nucleolar ribonucleoprotein); PHISCL_05203 (Ribosome biogenesis protein bms1); PHISCL_02540 (Uncharacterized protein); PHISCL_03239 (rRNA biogenesis protein RRP5); PHISCL_00978 (U3 small nucleolar RNA-associated protein 22) -> Small-subunit processome, and Bms1/Tsr1-type G domain
PHISCL_10184 (WD_REPEATS_REGION domain-containing protein); PHISCL_09498 (RNA-3'-phosphate cyclase family protein); PHISCL_07834 (Periodic tryptophan protein 2); PHISCL_07971 (RRP7 superfamily domain-containing protein); PHISCL_07469 (Uncharacterized protein); PHISCL_06793 (WD_REPEATS_REGION domain-containing protein); PHISCL_06114 (Utp12 domain-containing protein); PHISCL_07547 (rRNA processing protein Utp6); PHISCL_07432 (WD_REPEATS_REGION domain-containing protein); PHISCL_04166 (BP28CT domain-containing protein); PHISCL_05630 (U3 small nucleolar ribonucleoprotein protein MPP10); PHISCL_01717 (Uncharacterized protein); PHISCL_04187 (Brix domain-containing protein); PHISCL_01415 (U3 small nucleolar ribonucleoprotein); PHISCL_05203 (Ribosome biogenesis protein bms1); PHISCL_00978 (U3 small nucleolar RNA-associated protein 22) -> 90S preribosome, and t-UTP complex
PHISCL_10184 (WD_REPEATS_REGION domain-containing protein); PHISCL_07834 (Periodic tryptophan protein 2); PHISCL_07971 (RRP7 superfamily domain-containing protein); PHISCL_07469 (Uncharacterized protein); PHISCL_06793 (WD_REPEATS_REGION domain-containing protein); PHISCL_06114 (Utp12 domain-containing protein); PHISCL_07547 (rRNA processing protein Utp6); PHISCL_07432 (WD_REPEATS_REGION domain-containing protein); PHISCL_04166 (BP28CT domain-containing protein); PHISCL_01717 (Uncharacterized protein); PHISCL_00978 (U3 small nucleolar RNA-associated protein 22) -> Mixed, incl. Pwp2p-containing subcomplex of 90S preribosome, and CURI complex
PHISCL_07834 (Periodic tryptophan protein 2); PHISCL_07469 (Uncharacterized protein); PHISCL_07547 (rRNA processing protein Utp6); PHISCL_07432 (WD_REPEATS_REGION domain-containing protein); PHISCL_01717 (Uncharacterized protein) -> Pwp2p-containing subcomplex of 90S preribosome
PHISCL_09152 (HEAT repeat protein); PHISCL_07790 (40S ribosomal protein S9); PHISCL_02903 (rRNA-processing protein FCF1); PHISCL_02482 (Uncharacterized protein); PHISCL_06138 (WD_REPEATS_REGION domain-containing protein); PHISCL_01975 (Ribosome biogenesis protein Noc4); PHISCL_00643 (KRR1 small subunit processome component); PHISCL_01342 (Small nucleolar); PHISCL_05439 (Nucleolar essential protein 1); PHISCL_02540 (Uncharacterized protein); PHISCL_03239 (rRNA biogenesis protein RRP5) -> Endonucleolytic cleavage in ITS1 to separate SSU-rRNA from 5.8S rRNA and LSU-rRNA from tricistronic rRNA transcript (SSU-rRNA, 5.8S rRNA, LSU-rRNA), and Ribosomal protein S4/S9, N-terminal
PHISCL_09152 (HEAT repeat protein); PHISCL_07790 (40S ribosomal protein S9); PHISCL_06138 (WD_REPEATS_REGION domain-containing protein); PHISCL_01975 (Ribosome biogenesis protein Noc4); PHISCL_00643 (KRR1 small subunit processome component); PHISCL_03239 (rRNA biogenesis protein RRP5) -> Preribosome, small subunit precursor, and Ribosomal protein S4/S9, N-terminal
PHISCL_07427 (rRNA processing protein RRP9); PHISCL_08214 (rRNA methyltransferase NOP1); PHISCL_09690 (Small nucleolar ribonucleoprotein SNU13); PHISCL_02859 (Nucleolar protein); PHISCL_07819 (Nucleolar protein) -> Box C/D RNP complex
PHISCL_08752 (Uncharacterized protein); PHISCL_03962 (Short chain dehydrogenase); PHISCL_03814 (Fungal specific transcription factor); PHISCL_05224 (Uncharacterized protein); PHISCL_03961 (Short chain dehydrogenase) -> Mixed, incl. Tuberculosis, and Enoyl-(Acyl carrier protein) reductase
PHISCL_05692 (Uncharacterized protein); PHISCL_06648 (Uncharacterized protein); PHISCL_02914 (U3 small nucleolar RNA-associated protein 25); PHISCL_07705 (Sas10 Utp3 family protein); PHISCL_02243 (Nucleolar complex protein 14); PHISCL_00126 (Atp-dependent rna helicase); PHISCL_02002 (RNA helicase) -> Mixed, incl. DEAD-box helicase, OB fold, and Nop14-like family
PHISCL_10277 (3' exoribonuclease family protein); PHISCL_09176 (RNase_PH domain-containing protein); PHISCL_08793 (Exosome complex subunit Csl4); PHISCL_07013 (Exosome complex exonuclease Rrp40); PHISCL_08254 (Exosome complex); PHISCL_04466 (Exosome-associated family); PHISCL_03233 (3' exoribonuclease family protein); PHISCL_02611 (Uncharacterized protein); PHISCL_07553 (RNA helicase); PHISCL_00837 (Exosome complex); PHISCL_03471 (Exosome complex exonuclease); PHISCL_01009 (Exosome complex exonuclease rrp4) -> Exonucleolytic trimming to generate mature 3-end of 5.8S rRNA from tricistronic rRNA transcript (SSU-rRNA, 5.8S rRNA, LSU-rRNA)
PHISCL_10277 (3' exoribonuclease family protein); PHISCL_08793 (Exosome complex subunit Csl4); PHISCL_07013 (Exosome complex exonuclease Rrp40); PHISCL_08254 (Exosome complex); PHISCL_02611 (Uncharacterized protein); PHISCL_00837 (Exosome complex); PHISCL_01009 (Exosome complex exonuclease rrp4) -> U4 snRNA 3-end processing
PHISCL_11291 (Nucleolar complex protein 14); PHISCL_09881 (KH_8 domain-containing protein); PHISCL_06302 (Methyltransferase domain protein); PHISCL_09438 (90S preribosome component RRP12); PHISCL_05380 (20S-pre-rRNA D-site endonuclease NOB1); PHISCL_06137 (Ribosome biogenesis protein tsr1); PHISCL_04343 (Low-temperature viability protein LTV1); PHISCL_01108 (Methyltransferase); PHISCL_04084 (Serine threonine-protein kinase RIO2); PHISCL_02855 (Sialidase domain-containing protein); PHISCL_03202 (rRNA processing protein Bystin) -> Preribosome, small subunit precursor, and Krr1, KH1 domain
PHISCL_05380 (20S-pre-rRNA D-site endonuclease NOB1); PHISCL_06137 (Ribosome biogenesis protein tsr1); PHISCL_04343 (Low-temperature viability protein LTV1); PHISCL_04084 (Serine threonine-protein kinase RIO2); PHISCL_03202 (rRNA processing protein Bystin) -> Preribosome, small subunit precursor
PHISCL_10885 (Nucleolar protein 12); PHISCL_10723 (SAM_MT_RSMB_NOP domain-containing protein); PHISCL_10191 (ATP-dependent RNA helicase DRS1); PHISCL_09577 (Nucleolar complex protein); PHISCL_08774 (Uncharacterized protein); PHISCL_08966 (Uncharacterized protein); PHISCL_07739 (F-box domain protein); PHISCL_08114 (Uncharacterized protein); PHISCL_10859 (Uncharacterized protein); PHISCL_07005 (C2H2-type domain-containing protein); PHISCL_07438 (RNA helicase); PHISCL_08500 (Ribosome biogenesis, protein); PHISCL_08293 (Ribosome biogenesis protein nsa-2); PHISCL_06240 (Nucleolar protein 12); PHISCL_05948 (Uncharacterized protein); PHISCL_07435 (Uncharacterized protein); PHISCL_10748 (BOP1NT domain-containing protein); PHISCL_05285 (60S ribosome subunit biogenesis protein NIP7); PHISCL_06765 (Rrna processing protein); PHISCL_05087 (Uncharacterized protein); PHISCL_04644 (WD repeat protein); SPB1 (AdoMet-dependent rRNA methyltransferase SPB1); PHISCL_03643 (Nucleolar GTP-binding protein); PHISCL_03642 (Nucleolar GTP-binding protein 2); PHISCL_09462 (Uncharacterized protein); PHISCL_03287 (ATP-dependent RNA helicase DBP10); PHISCL_03100 (Ribosome biogenesis protein); PHISCL_02723 (Uncharacterized protein); PHISCL_06457 (Ribosome biogenesis protein RLP24); PHISCL_07738 (Ribosome biogenesis protein BRX1); PHISCL_04031 (RNA helicase); PHISCL_02485 (66S preribosome component MAK16); PHISCL_02150 (Ribosomal biogenesis protein Gar2); PHISCL_02770 (PUM-HD domain-containing protein); YTM1 (Ribosome biogenesis protein YTM1); PHISCL_07807 (tRNA Cytosine-5--methyltransferase); PHISCL_02142 (Nucleolar protein); PHISCL_05470 (rRNA processing protein); PHISCL_01488 (Ribosome assembly factor mrt4); PHISCL_01368 (Ribosome biogenesis, protein); PHISCL_02868 (RNA helicase); PHISCL_06974 (GTP-binding protein); PHISCL_06906 (Ribosome biogenesis protein NOP53); PHISCL_05740 (Protein SDA1); PHISCL_04401 (Ribosome biogenesis protein); PHISCL_00309 (Uncharacterized protein); PHISCL_00358 (Uncharacterized protein); PHISCL_00180 (SAM_MT_RSMB_NOP domain-containing protein); PHISCL_00333 (Ribosome biogenesis regulatory protein); PHISCL_01264 (Ribosomal RNA processing protein); PHISCL_05373 (rRNA processing protein RRP15); PHISCL_05284 (Nucleolar complex-associated protein 3); NOP7 (Pescadillo homolog); ERB1 (Ribosome biogenesis protein ERB1); PHISCL_00425 (Uncharacterized protein); PHISCL_02825 (RNA binding protein); PHISCL_01148 (rRNA-processing protein); PHISCL_01643 (Factor 1); PHISCL_00820 (Uncharacterized protein); PHISCL_00606 (Nucleolar GTP-binding protein 1) -> Preribosome, large subunit precursor, and Ribosomal large subunit biogenesis
PHISCL_10885 (Nucleolar protein 12); PHISCL_10723 (SAM_MT_RSMB_NOP domain-containing protein); PHISCL_10191 (ATP-dependent RNA helicase DRS1); PHISCL_09577 (Nucleolar complex protein); PHISCL_08774 (Uncharacterized protein); PHISCL_08966 (Uncharacterized protein); PHISCL_07739 (F-box domain protein); PHISCL_08114 (Uncharacterized protein); PHISCL_10859 (Uncharacterized protein); PHISCL_07005 (C2H2-type domain-containing protein); PHISCL_07438 (RNA helicase); PHISCL_08500 (Ribosome biogenesis, protein); PHISCL_08293 (Ribosome biogenesis protein nsa-2); PHISCL_06240 (Nucleolar protein 12); PHISCL_05948 (Uncharacterized protein); PHISCL_10748 (BOP1NT domain-containing protein); PHISCL_05285 (60S ribosome subunit biogenesis protein NIP7); PHISCL_06765 (Rrna processing protein); PHISCL_05087 (Uncharacterized protein); PHISCL_04644 (WD repeat protein); SPB1 (AdoMet-dependent rRNA methyltransferase SPB1); PHISCL_03643 (Nucleolar GTP-binding protein); PHISCL_03642 (Nucleolar GTP-binding protein 2); PHISCL_09462 (Uncharacterized protein); PHISCL_03287 (ATP-dependent RNA helicase DBP10); PHISCL_02723 (Uncharacterized protein); PHISCL_06457 (Ribosome biogenesis protein RLP24); PHISCL_07738 (Ribosome biogenesis protein BRX1); PHISCL_04031 (RNA helicase); PHISCL_02485 (66S preribosome component MAK16); PHISCL_02150 (Ribosomal biogenesis protein Gar2); PHISCL_02770 (PUM-HD domain-containing protein); YTM1 (Ribosome biogenesis protein YTM1); PHISCL_07807 (tRNA Cytosine-5--methyltransferase); PHISCL_02142 (Nucleolar protein); PHISCL_01488 (Ribosome assembly factor mrt4); PHISCL_02868 (RNA helicase); PHISCL_06974 (GTP-binding protein); PHISCL_06906 (Ribosome biogenesis protein NOP53); PHISCL_05740 (Protein SDA1); PHISCL_04401 (Ribosome biogenesis protein); PHISCL_00358 (Uncharacterized protein); PHISCL_00180 (SAM_MT_RSMB_NOP domain-containing protein); PHISCL_00333 (Ribosome biogenesis regulatory protein); PHISCL_01264 (Ribosomal RNA processing protein); PHISCL_05284 (Nucleolar complex-associated protein 3); NOP7 (Pescadillo homolog); ERB1 (Ribosome biogenesis protein ERB1); PHISCL_00425 (Uncharacterized protein); PHISCL_01148 (rRNA-processing protein); PHISCL_01643 (Factor 1); PHISCL_00820 (Uncharacterized protein); PHISCL_00606 (Nucleolar GTP-binding protein 1) -> Preribosome, large subunit precursor, and Maturation of LSU-rRNA
PHISCL_10723 (SAM_MT_RSMB_NOP domain-containing protein); PHISCL_09577 (Nucleolar complex protein); PHISCL_08774 (Uncharacterized protein); PHISCL_07739 (F-box domain protein); PHISCL_10859 (Uncharacterized protein); PHISCL_07005 (C2H2-type domain-containing protein); PHISCL_07438 (RNA helicase); PHISCL_08293 (Ribosome biogenesis protein nsa-2); PHISCL_10748 (BOP1NT domain-containing protein); PHISCL_05285 (60S ribosome subunit biogenesis protein NIP7); PHISCL_06765 (Rrna processing protein); PHISCL_05087 (Uncharacterized protein); PHISCL_04644 (WD repeat protein); SPB1 (AdoMet-dependent rRNA methyltransferase SPB1); PHISCL_03643 (Nucleolar GTP-binding protein); PHISCL_03642 (Nucleolar GTP-binding protein 2); PHISCL_06457 (Ribosome biogenesis protein RLP24); PHISCL_07738 (Ribosome biogenesis protein BRX1); PHISCL_04031 (RNA helicase); PHISCL_02485 (66S preribosome component MAK16); PHISCL_02150 (Ribosomal biogenesis protein Gar2); PHISCL_02770 (PUM-HD domain-containing protein); YTM1 (Ribosome biogenesis protein YTM1); PHISCL_07807 (tRNA Cytosine-5--methyltransferase); PHISCL_01488 (Ribosome assembly factor mrt4); PHISCL_02868 (RNA helicase); PHISCL_06974 (GTP-binding protein); PHISCL_06906 (Ribosome biogenesis protein NOP53); PHISCL_05740 (Protein SDA1); PHISCL_04401 (Ribosome biogenesis protein); PHISCL_00358 (Uncharacterized protein); PHISCL_00180 (SAM_MT_RSMB_NOP domain-containing protein); PHISCL_00333 (Ribosome biogenesis regulatory protein); PHISCL_01264 (Ribosomal RNA processing protein); PHISCL_05284 (Nucleolar complex-associated protein 3); NOP7 (Pescadillo homolog); ERB1 (Ribosome biogenesis protein ERB1); PHISCL_00425 (Uncharacterized protein); PHISCL_01148 (rRNA-processing protein); PHISCL_01643 (Factor 1); PHISCL_00820 (Uncharacterized protein); PHISCL_00606 (Nucleolar GTP-binding protein 1) -> Preribosome, large subunit precursor, and Bacterial Fmu (Sun)/eukaryotic nucleolar NOL1/Nop2p, conserved site
PHISCL_10723 (SAM_MT_RSMB_NOP domain-containing protein); PHISCL_09577 (Nucleolar complex protein); PHISCL_08774 (Uncharacterized protein); PHISCL_07739 (F-box domain protein); PHISCL_10859 (Uncharacterized protein); PHISCL_07438 (RNA helicase); PHISCL_08293 (Ribosome biogenesis protein nsa-2); PHISCL_10748 (BOP1NT domain-containing protein); PHISCL_05285 (60S ribosome subunit biogenesis protein NIP7); PHISCL_06765 (Rrna processing protein); PHISCL_05087 (Uncharacterized protein); SPB1 (AdoMet-dependent rRNA methyltransferase SPB1); PHISCL_03643 (Nucleolar GTP-binding protein); PHISCL_06457 (Ribosome biogenesis protein RLP24); PHISCL_07738 (Ribosome biogenesis protein BRX1); PHISCL_04031 (RNA helicase); PHISCL_02485 (66S preribosome component MAK16); PHISCL_02150 (Ribosomal biogenesis protein Gar2); PHISCL_02770 (PUM-HD domain-containing protein); YTM1 (Ribosome biogenesis protein YTM1); PHISCL_07807 (tRNA Cytosine-5--methyltransferase); PHISCL_01488 (Ribosome assembly factor mrt4); PHISCL_02868 (RNA helicase); PHISCL_06974 (GTP-binding protein); PHISCL_00358 (Uncharacterized protein); PHISCL_00180 (SAM_MT_RSMB_NOP domain-containing protein); PHISCL_01264 (Ribosomal RNA processing protein); PHISCL_05284 (Nucleolar complex-associated protein 3); NOP7 (Pescadillo homolog); ERB1 (Ribosome biogenesis protein ERB1); PHISCL_00425 (Uncharacterized protein); PHISCL_01643 (Factor 1); PHISCL_00820 (Uncharacterized protein); PHISCL_00606 (Nucleolar GTP-binding protein 1) -> Preribosome, large subunit precursor, and Bacterial Fmu (Sun)/eukaryotic nucleolar NOL1/Nop2p, conserved site
PHISCL_10723 (SAM_MT_RSMB_NOP domain-containing protein); PHISCL_09577 (Nucleolar complex protein); PHISCL_07739 (F-box domain protein); PHISCL_07438 (RNA helicase); PHISCL_08293 (Ribosome biogenesis protein nsa-2); PHISCL_10748 (BOP1NT domain-containing protein); PHISCL_05285 (60S ribosome subunit biogenesis protein NIP7); PHISCL_06765 (Rrna processing protein); PHISCL_05087 (Uncharacterized protein); SPB1 (AdoMet-dependent rRNA methyltransferase SPB1); PHISCL_06457 (Ribosome biogenesis protein RLP24); PHISCL_07738 (Ribosome biogenesis protein BRX1); PHISCL_04031 (RNA helicase); PHISCL_02485 (66S preribosome component MAK16); PHISCL_02150 (Ribosomal biogenesis protein Gar2); PHISCL_02770 (PUM-HD domain-containing protein); YTM1 (Ribosome biogenesis protein YTM1); PHISCL_01488 (Ribosome assembly factor mrt4); PHISCL_02868 (RNA helicase); PHISCL_06974 (GTP-binding protein); PHISCL_00180 (SAM_MT_RSMB_NOP domain-containing protein); PHISCL_01264 (Ribosomal RNA processing protein); PHISCL_05284 (Nucleolar complex-associated protein 3); NOP7 (Pescadillo homolog); ERB1 (Ribosome biogenesis protein ERB1); PHISCL_00425 (Uncharacterized protein); PHISCL_01643 (Factor 1); PHISCL_00820 (Uncharacterized protein); PHISCL_00606 (Nucleolar GTP-binding protein 1) -> Preribosome, large subunit precursor, and rRNA (cytosine) methyltransferase activity
PHISCL_09577 (Nucleolar complex protein); PHISCL_07438 (RNA helicase); PHISCL_10748 (BOP1NT domain-containing protein); PHISCL_05285 (60S ribosome subunit biogenesis protein NIP7); PHISCL_06765 (Rrna processing protein); PHISCL_05087 (Uncharacterized protein); SPB1 (AdoMet-dependent rRNA methyltransferase SPB1); PHISCL_06457 (Ribosome biogenesis protein RLP24); PHISCL_07738 (Ribosome biogenesis protein BRX1); PHISCL_04031 (RNA helicase); PHISCL_02485 (66S preribosome component MAK16); PHISCL_02150 (Ribosomal biogenesis protein Gar2); YTM1 (Ribosome biogenesis protein YTM1); PHISCL_01488 (Ribosome assembly factor mrt4); PHISCL_06974 (GTP-binding protein); PHISCL_00180 (SAM_MT_RSMB_NOP domain-containing protein); PHISCL_01264 (Ribosomal RNA processing protein); PHISCL_05284 (Nucleolar complex-associated protein 3); NOP7 (Pescadillo homolog); ERB1 (Ribosome biogenesis protein ERB1); PHISCL_00425 (Uncharacterized protein); PHISCL_01643 (Factor 1); PHISCL_00820 (Uncharacterized protein); PHISCL_00606 (Nucleolar GTP-binding protein 1) -> Preribosome, large subunit precursor, and Ribosomal protein L24e-related
PHISCL_09577 (Nucleolar complex protein); PHISCL_05285 (60S ribosome subunit biogenesis protein NIP7); PHISCL_06765 (Rrna processing protein); SPB1 (AdoMet-dependent rRNA methyltransferase SPB1); PHISCL_06457 (Ribosome biogenesis protein RLP24); PHISCL_04031 (RNA helicase); PHISCL_02485 (66S preribosome component MAK16); PHISCL_02150 (Ribosomal biogenesis protein Gar2); YTM1 (Ribosome biogenesis protein YTM1); PHISCL_01488 (Ribosome assembly factor mrt4); PHISCL_06974 (GTP-binding protein); PHISCL_00180 (SAM_MT_RSMB_NOP domain-containing protein); PHISCL_01264 (Ribosomal RNA processing protein); PHISCL_05284 (Nucleolar complex-associated protein 3); NOP7 (Pescadillo homolog); ERB1 (Ribosome biogenesis protein ERB1); PHISCL_00425 (Uncharacterized protein); PHISCL_01643 (Factor 1); PHISCL_00606 (Nucleolar GTP-binding protein 1) -> Preribosome, large subunit precursor, and Ribosomal protein L24e-related
PHISCL_09577 (Nucleolar complex protein); PHISCL_05285 (60S ribosome subunit biogenesis protein NIP7); PHISCL_06765 (Rrna processing protein); SPB1 (AdoMet-dependent rRNA methyltransferase SPB1); PHISCL_06457 (Ribosome biogenesis protein RLP24); PHISCL_04031 (RNA helicase); PHISCL_02150 (Ribosomal biogenesis protein Gar2); YTM1 (Ribosome biogenesis protein YTM1); PHISCL_01488 (Ribosome assembly factor mrt4); PHISCL_06974 (GTP-binding protein); PHISCL_05284 (Nucleolar complex-associated protein 3); NOP7 (Pescadillo homolog); PHISCL_00425 (Uncharacterized protein); PHISCL_00606 (Nucleolar GTP-binding protein 1) -> Mixed, incl. Ribosome biogenesis, and Noc2p-Noc3p complex
PHISCL_08766 (Uncharacterized protein); PHISCL_06824 (Uncharacterized protein); PHISCL_06273 (Uncharacterized protein); PHISCL_05451 (Short chain dehydrogenase); PHISCL_04225 (Thaumatin domain protein); PHISCL_01000 (C6 transcription factor); PHISCL_03714 (Uncharacterized protein) -> Mixed, incl. Pentitol metabolic process, and Filamentous growth of a population of unicellular organisms
PHISCL_06765 (Rrna processing protein); PHISCL_04031 (RNA helicase); PHISCL_02150 (Ribosomal biogenesis protein Gar2); YTM1 (Ribosome biogenesis protein YTM1); PHISCL_06974 (GTP-binding protein); NOP7 (Pescadillo homolog); PHISCL_00425 (Uncharacterized protein) -> Maturation of LSU-rRNA from tricistronic rRNA transcript (SSU-rRNA, 5.8S rRNA, LSU-rRNA), and Ribosomal protein L1-like
PHISCL_07005 (C2H2-type domain-containing protein); PHISCL_04644 (WD repeat protein); PHISCL_03642 (Nucleolar GTP-binding protein 2); PHISCL_06906 (Ribosome biogenesis protein NOP53); PHISCL_05740 (Protein SDA1) -> Ribosomal large subunit export from nucleus
PHISCL_10885 (Nucleolar protein 12); PHISCL_10191 (ATP-dependent RNA helicase DRS1); PHISCL_08966 (Uncharacterized protein); PHISCL_08114 (Uncharacterized protein); PHISCL_08500 (Ribosome biogenesis, protein); PHISCL_06240 (Nucleolar protein 12); PHISCL_05948 (Uncharacterized protein); PHISCL_09462 (Uncharacterized protein); PHISCL_03287 (ATP-dependent RNA helicase DBP10); PHISCL_02723 (Uncharacterized protein); PHISCL_02142 (Nucleolar protein) -> Mixed, incl. RNA recognition motif domain, eukaryote, and RNA helicase, DEAD-box type, Q motif
PHISCL_10885 (Nucleolar protein 12); PHISCL_08114 (Uncharacterized protein); PHISCL_08500 (Ribosome biogenesis, protein); PHISCL_02723 (Uncharacterized protein); PHISCL_02142 (Nucleolar protein) -> Mixed, incl. CBF/Mak21 family, and RNA recognition motif domain, eukaryote
PHISCL_03100 (Ribosome biogenesis protein); PHISCL_01368 (Ribosome biogenesis, protein); PHISCL_00309 (Uncharacterized protein); PHISCL_05373 (rRNA processing protein RRP15); PHISCL_02825 (RNA binding protein) -> Mixed, incl. Brix domain, and Synthesis of PA
PHISCL_09756 (RNA helicase); PHISCL_09307 (Nuclear protein); PHISCL_06852 (Pre-rRNA processing protein Esf1); PHISCL_05391 (Uncharacterized protein); PHISCL_08569 (Uncharacterized protein) -> Mixed, incl. NUC153 domain, and Initiation factor eIF-4 gamma, MA3
PHISCL_11145 (GTP-binding protein); PHISCL_10062 (60S ribosomal export protein NMD3); PHISCL_09660 (Dual specificity phosphatase); PHISCL_09659 (Dual specificity phosphatase); PHISCL_07482 (C2H2 finger domain protein); PHISCL_02439 (Ribosome biogenesis protein Sqt1); PHISCL_05902 (Curved dna-binding protein); TIF6 (Eukaryotic translation initiation factor 6); PHISCL_05062 (Dual specificity phosphatase); PHISCL_04344 (GTP-binding protein); PHISCL_04924 (Ribosome assembly protein) -> Mixed, incl. Ras GTPase GNL1-like, and Protein tyrosine/serine/threonine phosphatase activity
